A KEGG organism pathway
Organism: Paenibacillus rhizovicinus (Prokaryotes > Bacteria > Bacilli > Paenibacillus)
Projected from a reference pathway through KEGG orthologs, so not all of it need apply to this organism.

## Reaction sequence 1
1. Acetyl-CoA <=> Acetyl phosphate. Acetyl-CoA + Orthophosphate <=> CoA + Acetyl phosphate (R00230, EC 2.3.1.8). Catalysed by putative phosphotransacetylase: GZH47_03510.
2. Acetyl phosphate <=> Acetate. ATP + Acetate <=> ADP + Acetyl phosphate (R00315, EC 2.7.2.1). Catalysed by acetate kinase: GZH47_04335.

## Further reactions
- L-Glutamate => 2-Oxoglutarate. L-Glutamate + NAD+ + H2O <=> 2-Oxoglutarate + Ammonia + NADH + H+ (R00243, EC 1.4.1.2). Catalysed by glutamate dehydrogenase: GZH47_04715.
- Taurine => 5-L-Glutamyl-taurine. (5-L-Glutamyl)-peptide + Taurine <=> Peptide + 5-L-Glutamyl-taurine (R01687, EC 2.3.2.2). Catalysed by gamma-glutamyltranspeptidase / glutathione hydrolase: GZH47_11430.
- Taurine + Pyruvate <=> Sulfoacetaldehyde + L-Alanine (R05652, EC 2.6.1.77). Catalysed by taurine-pyruvate aminotransferase: GZH47_23950.
- L-Alanine <=> Pyruvate. L-Alanine + NAD+ + H2O <=> Pyruvate + Ammonia + NADH + H+ (R00396, EC 1.4.1.1). Catalysed by alanine dehydrogenase: ald (GZH47_04930).

This pathway is Taurine and hypotaurine metabolism - Paenibacillus rhizovicinus.
KEGG pathway prz00430
Class: Metabolism > Metabolism of other amino acids

## Modules complete in this genome
- Phosphate acetyltransferase-acetate kinase pathway, acetyl-CoA => acetate (M00579)
